# Pyrimidine metabolism - Patiriisocius sp. Uisw_047
KEGG pathway patu00240
Organism: Patiriisocius sp. Uisw_047 (Prokaryotes > Bacteria > Bacteroidota > Patiriisocius)
Derived from the reference map by orthology, which does not show that the pathway is active here.
Only part of this genome's gene assignments is listed here.
Class: Metabolism > Nucleotide metabolism

[Reactions]
  L-Glutamine => Carbamoyl phosphate. 2 ATP + L-Glutamine + HCO3- + H2O <=> 2 ADP + Orthophosphate + L-Glutamate + Carbamoyl phosphate (R00575, EC 6.3.5.5). Catalysed by carbamoyl-phosphate synthase large subunit: carB (ABXT71_12035).
  Orotate + 5-Phospho-alpha-D-ribose 1-diphosphate <=> Orotidine 5'-phosphate. Orotidine 5'-phosphate + Diphosphate <=> Orotate + 5-Phospho-alpha-D-ribose 1-diphosphate (R01870, EC 2.4.2.10). Catalysed by orotate phosphoribosyltransferase: pyrE (ABXT71_01165).
  dUTP => dUMP. dUTP + H2O <=> dUMP + Diphosphate (R02100, EC 3.6.1.23). Catalysed by dUTP diphosphatase: dut (ABXT71_03830).
  UMP <=> UDP. ATP + UMP <=> ADP + UDP (R00158, EC 2.7.4.22). Catalysed by uridylate kinase: pyrH (ABXT71_02685).
  Uridine => UMP. ATP + Uridine <=> ADP + UMP (R00964, EC 2.7.1.48). Catalysed by uridine kinase: udk (ABXT71_11225).
  Uridine => UMP. UTP + Uridine <=> UDP + UMP (R00967). Catalysed by uridine kinase: udk.
  Uridine => UMP. GTP + Uridine <=> GDP + UMP (R00968, EC 2.7.1.48). Catalysed by uridine kinase: udk.
  Uridine => UMP. ITP + Uridine <=> IDP + UMP (R00970). Catalysed by uridine kinase: udk.
  Uridine => UMP. dGTP + Uridine <=> dGDP + UMP (R01880). Catalysed by uridine kinase: udk.
  Uridine => UMP. dTTP + Uridine <=> dTDP + UMP (R02097). Catalysed by uridine kinase: udk.
  Uridine => UMP. dCTP + Uridine <=> dCDP + UMP (R02327). Catalysed by uridine kinase: udk.
  Uridine => UMP. dUTP + Uridine <=> dUDP + UMP (R02332). Catalysed by uridine kinase: udk.
  Cytidine => CMP. ATP + Cytidine <=> ADP + CMP (R00513, EC 2.7.1.48). Catalysed by uridine kinase: udk.
  Cytidine => CMP. UTP + Cytidine <=> UDP + CMP (R00516). Catalysed by uridine kinase: udk.
  Cytidine => CMP. GTP + Cytidine <=> GDP + CMP (R00517, EC 2.7.1.48). Catalysed by uridine kinase: udk.
  Cytidine => CMP. dATP + Cytidine <=> dADP + CMP (R01548). Catalysed by uridine kinase: udk.
  Cytidine => CMP. dGTP + Cytidine <=> dGDP + CMP (R02091). Catalysed by uridine kinase: udk.
  Cytidine => CMP. dCTP + Cytidine <=> dCDP + CMP (R02371). Catalysed by uridine kinase: udk.
  Cytidine => CMP. dUTP + Cytidine <=> dUDP + CMP (R02372). Catalysed by uridine kinase: udk.
